Carbohydrate-active enzymes of one genome, by CAZy family (locus or protein name [GenBank protein]).
Glycoside Hydrolases (GH) in 24 proteins; GlycosylTransferases (GT) in 53 proteins; Carbohydrate Esterases (CE) in 2 proteins; Carbohydrate-Binding Modules (CBM) in 2 proteins

GH3
  LOE09_06670 (NagZ) [UFF61377.1]
GH8
  LOE09_01010 [UFF60302.1]
GH13
  LOE09_01230 [UFF60344.1]
GH23
  LOE09_09905 [UFF58354.1]
  LOE09_15500 [UFF59408.1]
  LOE09_09260 [UFF61863.1]
  LOE09_11085 [UFF58575.1]
  LOE09_03635 [UFF60805.1]
  LOE09_23315 [UFF62892.1]
  LOE09_23335 [UFF62748.1]
GH24
  LOE09_08240 [UFF61674.1]
  LOE09_06325 [UFF61940.1]
  LOE09_08860 [UFF61787.1]
GH25
  LOE09_01980 [UFF60487.1]
GH39
  LOE09_00345 [UFF60174.1]
GH102
  LOE09_17670 [UFF59818.1]
GH103
  LOE09_17315 [UFF59748.1]
  LOE09_10035 [UFF58377.1]
  LOE09_14785 [UFF59274.1]
  LOE09_00555 [UFF60216.1]
GH105
  LOE09_20920 [UFF62233.1]
GH108
  LOE09_05670 [UFF61189.1]
GH186
  LOE09_02865 [UFF60658.1]
GHnc
  LOE09_16545 [UFF59598.1]
GT1
  LOE09_01375 [UFF60371.1]
  LOE09_01395 [UFF60374.1]
GT2
  LOE09_02860 (MdoH) [UFF60657.1]
  LOE09_20315 [UFF62363.1]
  LOE09_01000 [UFF60300.1]
  LOE09_18305 [UFF59937.1]
  LOE09_20295 [UFF62359.1]
  LOE09_20300 [UFF62360.1]
  LOE09_10920 [UFF58545.1]
  LOE09_12095 [UFF58766.1]
  LOE09_02295 [UFF60548.1]
  LOE09_03890 [UFF60855.1]
  LOE09_02290 [UFF60547.1]
GT4
  LOE09_10815 [UFF58526.1]
  LOE09_05135 [UFF61087.1]
  LOE09_18540 [UFF59982.1]
  LOE09_09455 [UFF61896.1]
  LOE09_20655 [UFF62427.1]
  LOE09_02300 [UFF60549.1]
  LOE09_23460 [UFF62771.1]
  LOE09_00320 (fragment) [UFF60169.1]
  LOE09_20510 [UFF62399.1]
  LOE09_01390 [UFF60373.1]
  LOE09_18320 [UFF59940.1]
  LOE09_20660 [UFF62428.1]
  LOE09_00285 [UFF60162.1]
  LOE09_01385 (fragment) [UFF61908.1]
GT11
  LOE09_16470 [UFF59583.1]
GT14
  LOE09_15730 [UFF59452.1]
  LOE09_18330 [UFF59941.1]
GT19
  LOE09_09170 (LpxB) [UFF61847.1]
GT25
  LOE09_16455 [UFF59580.1]
  LOE09_09350 [UFF61877.1]
GT26
  LOE09_02260 [UFF60541.1]
GT28
  LOE09_04890 [UFF61043.1]
GT30
  LOE09_16690 [UFF59627.1]
  LOE09_05140 [UFF61088.1]
GT32
  LOE09_18950 [UFF60058.1]
  LOE09_12285 [UFF58803.1]
GT51
  LOE09_15690 [UFF59445.1]
  LOE09_17115 (PbpC) [UFF59711.1]
  LOE09_06465 [UFF61338.1]
  LOE09_18455 (MtgA) [UFF59965.1]
GT81
  LOE09_00505 [UFF60206.1]
GT107+GT107
  LOE09_13700 [UFF59067.1]
GT119
  LOE09_00730 (RodA) [UFF60250.1]
  LOE09_04885 (FtsW) [UFF61042.1]
GTnc
  LOE09_12990 [UFF58932.1]
  LOE09_00290 [UFF60163.1]
  LOE09_05600 [UFF61935.1]
  LOE09_20515 (fragment) [UFF62400.1]
  LOE09_05590 [UFF61174.1]
  LOE09_09345 [UFF61876.1]
CE4
  LOE09_21700 (PuuE) [UFF62548.1]
CE11
  LOE09_04940 (LpxC) [UFF61052.1]
CBM50
  LOE09_10205 [UFF58409.1]
CBM50+CBM50
  LOE09_05490 [UFF61155.1]

Together, these records describe Pseudosulfitobacter pseudonitzschiae SC1-111.